Biosynthesis of enediyne antibiotics - Paludisphaera borealis
KEGG pathway pbor01059
Organism: Paludisphaera borealis (Prokaryotes > Bacteria > Planctomycetota > Paludisphaera)
The steps and any description are KEGG's general ones. This genome's genes are matched to them by orthology.
Class: Metabolism > Metabolism of terpenoids and polyketides

[Reactions]
* D-Mannose 1-phosphate <=> NDP-D-mannose (R11429). Catalysed by NDP-mannose synthase: hddC (BSF38_04704).

[Other genes on the map]
* BSF38_00863: hypothetical protein [K21162]
* BSF38_00925: hypothetical protein [K21162]
* BSF38_02392: hypothetical protein [K21162]
* BSF38_05159: hypothetical protein [K21162]
* BSF38_04365: hypothetical protein [K21162]
* bepA_1 (BSF38_00095): Beta-barrel assembly-enhancing protease [K21162]
* BSF38_03941: hypothetical protein [K21162]
* BSF38_00924: hypothetical protein [K21163]
